Fatty acid biosynthesis in Fusarium duplospermum

Class: Lipid metabolism. Proteins placed by automatic annotation (unreviewed entries).

Member: very-long-chain (3R)-3-hydroxyacyl-CoA dehydratase (EC 4.2.1.134). Genes: CEP54_008104 (A0A428PXH8), CEP54_004111 (A0A428QK38)
  a very-long-chain (3R)-3-hydroxyacyl-CoA = a very-long-chain (2E)-enoyl-CoA + H2O [RHEA:45812]
Member: very-long-chain 3-oxoacyl-CoA reductase (EC 1.1.1.330). Genes: CEP54_001258 (A0A428R1K3)
  a very-long-chain (3R)-3-hydroxyacyl-CoA + NADP(+) = a very-long-chain 3-oxoacyl-CoA + NADPH + H(+) [RHEA:48680]
